(R)-mevalonate biosynthesis in Setaria italica

Class: Metabolic intermediate biosynthesis. Proteins placed by automatic annotation (unreviewed entries).

Sub-pathway: (R)-mevalonate from acetyl-CoA
Step 2 of 3: hydroxymethylglutaryl-CoA synthase (EC 2.3.3.10). Genes: LOC101778463 (K3ZT06), SETIT_035565mg (K4A9K9)
  acetoacetyl-CoA + acetyl-CoA + H2O = (3S)-3-hydroxy-3-methylglutaryl-CoA + CoA + H(+) [RHEA:10188]
Step 3 of 3: hydroxymethylglutaryl-CoA reductase (NADPH) (EC 1.1.1.34). Genes: LOC101754923 (K3YGW8), LOC101777901 (K3Z004), LOC101777103 (K3ZRH7)
  (R)-mevalonate + 2 NADP(+) + CoA = (3S)-3-hydroxy-3-methylglutaryl-CoA + 2 NADPH + 2 H(+) [RHEA:15989]
